A KEGG organism pathway
Organism: Aneurinibacillus thermoaerophilus (Prokaryotes > Bacteria > Bacilli > Aneurinibacillus)
The steps and any description are KEGG's general ones. This genome's genes are matched to them by orthology.

[Reactions]
Acetyl-CoA <=> Acetyl phosphate. Acetyl-CoA + Orthophosphate <=> CoA + Acetyl phosphate (R00230, EC 2.3.1.8). Catalysed by putative phosphotransacetylase: K3F53_09085.
Sulfoacetaldehyde => Acetyl phosphate + Sulfite. Sulfoacetaldehyde + Orthophosphate <=> Acetyl phosphate + Sulfite (R05651, EC 2.3.3.15). Catalysed by sulfoacetaldehyde acetyltransferase: xsc (K3F53_09080).
L-Glutamate => 2-Oxoglutarate. L-Glutamate + NAD+ + H2O <=> 2-Oxoglutarate + Ammonia + NADH + H+ (R00243, EC 1.4.1.2). Catalysed by glutamate dehydrogenase: K3F53_06400, K3F53_18420.
Taurine + Pyruvate <=> Sulfoacetaldehyde + L-Alanine (R05652, EC 2.6.1.77). Catalysed by taurine-pyruvate aminotransferase: K3F53_09095, K3F53_10350.
L-Alanine <=> Pyruvate. L-Alanine + NAD+ + H2O <=> Pyruvate + Ammonia + NADH + H+ (R00396, EC 1.4.1.1). Catalysed by alanine dehydrogenase: ald (K3F53_09090), ald (K3F53_16130).

This pathway is Taurine and hypotaurine metabolism - Aneurinibacillus thermoaerophilus.
KEGG pathway athe00430
Class: Metabolism > Metabolism of other amino acids
